Chromatin organisation > nucleosome remodeling > SWR1 chromatin remodeling complex > component SWC6
Spirodela polyrhiza, MapMan bin assignment (MapMan store resource 545)

Identifier: 12.4.4.3
Parent bin: Chromatin organisation > nucleosome remodeling > SWR1 chromatin remodeling complex

Genes assigned to this bin (1):
- spipo0g0090400
